Aminobenzoate degradation - Adhaeribacter radiodurans
KEGG pathway add00627
Organism: Adhaeribacter radiodurans (Prokaryotes > Bacteria > Bacteroidota > Adhaeribacter)
Derived from the reference map by orthology, which does not show that the pathway is active here.
Class: Metabolism > Xenobiotics biodegradation and metabolism

[Reactions]
Crotonoyl-CoA => (S)-3-Hydroxybutanoyl-CoA. (S)-3-Hydroxybutanoyl-CoA <=> Crotonoyl-CoA + H2O (R03026, EC 4.2.1.17). Catalysed by enoyl-CoA hydratase: HUW48_07770.
Benzamide => Benzoate. Benzamide + H2O <=> Benzoate + Ammonia (R05590, EC 3.5.1.4). Catalysed by amidase: HUW48_06700.
